Na+-translocating Fd:NADH oxidoreductase in Celerinatantimonas diazotrophica

Genome GCF_914590485.1 (Gammaproteobacteria); 6 of 6 orthologous groups present.

- RnfA, Na+-translocating ferredoxin:NAD+ oxidoreductase RNF, RnfA subunit (COG4657; EC 7.2.1.2): LDO33_RS10070 (WP_131913327.1, 193 aa), LDO33_RS11455 (WP_131911481.1, 192 aa)
- RnfB, Na+-translocating ferredoxin:NAD+ oxidoreductase RNF, RnfB subunit (COG2878; EC 7.2.1.2): LDO33_RS10075 (WP_131913326.1, 187 aa), LDO33_RS11460 (WP_131911482.1, 180 aa)
- RnfC, Na+-translocating ferredoxin:NAD+ oxidoreductase  RNF, RnfC subunit (COG4656; EC 7.2.1.2): LDO33_RS10080 (WP_131913325.1, 734 aa), LDO33_RS11465 (WP_131911483.1, 482 aa)
- RnfD, Na+-translocating ferredoxin:NAD+ oxidoreductase  RNF, RnfD subunit (COG4658; EC 7.2.1.2): LDO33_RS10085 (WP_131913324.1, 354 aa), LDO33_RS11470 (WP_131911484.1, 320 aa)
- RnfE, Na+-translocating ferredoxin:NAD+ oxidoreductase  RNF, RnfE subunit (COG4660; EC 7.2.1.2): LDO33_RS10095 (WP_131913322.1, 234 aa), LDO33_RS11480 (WP_131911486.1, 228 aa)
- RnfG, Na+-translocating ferredoxin:NAD+ oxidoreductase RNF, RnfG subunit (COG4659; EC 7.2.1.2): LDO33_RS10090 (WP_131913323.1, 211 aa), LDO33_RS11475 (WP_131911485.1, 210 aa)
